Organism: Oceanococcus atlanticus. Proteins placed by automatic annotation (unreviewed entries).

Member: enoyl-[acyl-carrier-protein] reductase (NADH) (EC 1.3.1.9). Genes: ATO7_00140 (A0A1Y1SEZ8)
  a 2,3-saturated acyl-[ACP] + NAD(+) = a (2E)-enoyl-[ACP] + NADH + H(+) [RHEA:10240]
Member: beta-ketoacyl-[acyl-carrier-protein] synthase III (EC 2.3.1.180). Genes: fabH (ATO7_15857, A0A1Y1SAA0), fabH (ATO7_04400, A0A1Y1SIS2)
  malonyl-[ACP] + acetyl-CoA + H(+) = 3-oxobutanoyl-[ACP] + CO2 + CoA [RHEA:12080]
Member: 3-oxoacyl-[acyl-carrier-protein] reductase (EC 1.1.1.100). Genes: fabG (ATO7_13183, A0A1Y1SCA2)
  a (3R)-hydroxyacyl-[ACP] + NADP(+) = a 3-oxoacyl-[ACP] + NADPH + H(+) [RHEA:17397]
Member: beta-ketoacyl-[acyl-carrier-protein] synthase I (EC 2.3.1.41); beta-ketoacyl-[acyl-carrier-protein] synthase II (EC 2.3.1.179). Genes: ATO7_13193 (A0A1Y1SDI6)
  a fatty acyl-[ACP] + malonyl-[ACP] + H(+) = a 3-oxoacyl-[ACP] + holo-[ACP] + CO2 [RHEA:22836]
  (9Z)-hexadecenoyl-[ACP] + malonyl-[ACP] + H(+) = 3-oxo-(11Z)-octadecenoyl-[ACP] + holo-[ACP] + CO2 [RHEA:55040]
Other members. Genes: acpP (ATO7_13188, A0A1Y1SCH3), ATO7_10117 (A0A1Y1SEK1)

Pathway: fatty acid biosynthesis (lipid metabolism) in Oceanococcus atlanticus.
